# Purine metabolism - Sphingopyxis indica
KEGG pathway sina00230
Organism: Sphingopyxis indica (Prokaryotes > Bacteria > Alphaproteobacteria > Sphingopyxis)
Projected from a reference pathway through KEGG orthologs, so not all of it need apply to this organism.
Only part of this genome's gene assignments is listed here.
Class: Metabolism > Nucleotide metabolism

[De novo purine biosynthesis, PRPP + glutamine => IMP (module M00048, complete in this genome)]
(1) 5-Phospho-alpha-D-ribose 1-diphosphate + L-Glutamine => 5-Phosphoribosylamine. 5-Phosphoribosylamine + Diphosphate + L-Glutamate <=> L-Glutamine + 5-Phospho-alpha-D-ribose 1-diphosphate + H2O (R01072, EC 2.4.2.14). Catalysed by amidophosphoribosyltransferase: KNJ79_09945.
(2) 5-Phosphoribosylamine => 5'-Phosphoribosylglycinamide. ATP + 5-Phosphoribosylamine + Glycine <=> ADP + Orthophosphate + 5'-Phosphoribosylglycinamide (R04144, EC 6.3.4.13). Catalysed by phosphoribosylamine---glycine ligase: purD (KNJ79_03025).
(3) 5'-Phosphoribosylglycinamide => 5'-Phosphoribosyl-N-formylglycinamide. 10-Formyltetrahydrofolate + 5'-Phosphoribosylglycinamide <=> Tetrahydrofolate + 5'-Phosphoribosyl-N-formylglycinamide (R04325, EC 2.1.2.2). Catalysed by phosphoribosylglycinamide formyltransferase 1: KNJ79_10785. Alternatively: Formate + ATP + 5'-Phosphoribosylglycinamide <=> ADP + Orthophosphate + 5'-Phosphoribosyl-N-formylglycinamide (R06974, EC 6.3.1.21). Catalysed by phosphoribosylglycinamide formyltransferase 2: purT (KNJ79_13225).
(4) 5'-Phosphoribosyl-N-formylglycinamide => 2-(Formamido)-N1-(5'-phosphoribosyl)acetamidine. ATP + 5'-Phosphoribosyl-N-formylglycinamide + L-Glutamine + H2O <=> ADP + Orthophosphate + 2-(Formamido)-N1-(5'-phosphoribosyl)acetamidine + L-Glutamate (R04463, EC 6.3.5.3). Catalysed by phosphoribosylformylglycinamidine synthase subunit PurS: purS (KNJ79_16020); phosphoribosylformylglycinamidine synthase subunit PurQ / glutaminase: purQ (KNJ79_16015); phosphoribosylformylglycinamidine synthase subunit PurL: purL (KNJ79_16405).
(5) 2-(Formamido)-N1-(5'-phosphoribosyl)acetamidine => Aminoimidazole ribotide. ATP + 2-(Formamido)-N1-(5'-phosphoribosyl)acetamidine <=> ADP + Orthophosphate + Aminoimidazole ribotide (R04208, EC 6.3.3.1). Catalysed by phosphoribosylformylglycinamidine cyclo-ligase: purM (KNJ79_10790).
(6) Aminoimidazole ribotide => 5-Carboxyamino-1-(5-phospho-D-ribosyl)imidazole. ATP + Aminoimidazole ribotide + HCO3- <=> ADP + Orthophosphate + 5-Carboxyamino-1-(5-phospho-D-ribosyl)imidazole (R07404, EC 6.3.4.18). Catalysed by 5-(carboxyamino)imidazole ribonucleotide synthase: KNJ79_20510.
(7) 5-Carboxyamino-1-(5-phospho-D-ribosyl)imidazole <=> 1-(5-Phospho-D-ribosyl)-5-amino-4-imidazolecarboxylate (R07405, EC 5.4.99.18). Catalysed by 5-(carboxyamino)imidazole ribonucleotide mutase: purE (KNJ79_20515).
(8) 1-(5-Phospho-D-ribosyl)-5-amino-4-imidazolecarboxylate <=> 1-(5'-Phosphoribosyl)-5-amino-4-(N-succinocarboxamide)-imidazole. ATP + 1-(5-Phospho-D-ribosyl)-5-amino-4-imidazolecarboxylate + L-Aspartate <=> ADP + Orthophosphate + 1-(5'-Phosphoribosyl)-5-amino-4-(N-succinocarboxamide)-imidazole (R04591, EC 6.3.2.6). Catalysed by phosphoribosylaminoimidazole-succinocarboxamide synthase: KNJ79_16075.
(9) 1-(5'-Phosphoribosyl)-5-amino-4-(N-succinocarboxamide)-imidazole <=> 1-(5'-Phosphoribosyl)-5-amino-4-imidazolecarboxamide. 1-(5'-Phosphoribosyl)-5-amino-4-(N-succinocarboxamide)-imidazole <=> Fumarate + 1-(5'-Phosphoribosyl)-5-amino-4-imidazolecarboxamide (R04559, EC 4.3.2.2). Catalysed by adenylosuccinate lyase: KNJ79_10465.
(10) 1-(5'-Phosphoribosyl)-5-amino-4-imidazolecarboxamide => 1-(5'-Phosphoribosyl)-5-formamido-4-imidazolecarboxamide. 10-Formyltetrahydrofolate + 1-(5'-Phosphoribosyl)-5-amino-4-imidazolecarboxamide <=> Tetrahydrofolate + 1-(5'-Phosphoribosyl)-5-formamido-4-imidazolecarboxamide (R04560, EC 2.1.2.3). Catalysed by phosphoribosylaminoimidazolecarboxamide formyltransferase / IMP cyclohydrolase: purH (KNJ79_02820).
(11) 1-(5'-Phosphoribosyl)-5-formamido-4-imidazolecarboxamide <=> IMP. IMP + H2O <=> 1-(5'-Phosphoribosyl)-5-formamido-4-imidazolecarboxamide (R01127, EC 3.5.4.10). Catalysed by phosphoribosylaminoimidazolecarboxamide formyltransferase / IMP cyclohydrolase: purH.

[Adenine ribonucleotide degradation, AMP => Urate (module M00958, complete in this genome)]
(1) AMP => IMP. Reaction R00181.
(2) IMP => Inosine. IMP + H2O <=> Inosine + Orthophosphate (R01126, EC 3.1.3.5). Catalysed by 5'/3'-nucleotidase: surE (KNJ79_04660).
(3) From the substrate of step 1: AMP => Adenosine. AMP + H2O <=> Adenosine + Orthophosphate (R00183, EC 3.1.3.5). Catalysed by 5'/3'-nucleotidase: surE.
(4) Adenosine => Inosine. Adenosine + H2O <=> Inosine + Ammonia (R01560, EC 3.5.4.4). Catalysed by purine-nucleoside/S-methyl-5'-thioadenosine phosphorylase / adenosine deaminase: pgeF (KNJ79_13415).
(5) Inosine <=> Hypoxanthine. Inosine + Orthophosphate <=> Hypoxanthine + alpha-D-Ribose 1-phosphate (R01863, EC 2.4.2.1). Catalysed by purine-nucleoside/S-methyl-5'-thioadenosine phosphorylase / adenosine deaminase: pgeF.
(6) Hypoxanthine => Xanthine. Hypoxanthine + NAD+ + H2O <=> Xanthine + NADH + H+ (R01768, EC 1.17.1.4). Catalysed by xanthine dehydrogenase YagR molybdenum-binding subunit: KNJ79_02785; xanthine dehydrogenase YagS FAD-binding subunit: KNJ79_02790; xanthine dehydrogenase YagT iron-sulfur-binding subunit: paoA (KNJ79_02795).
(7) Xanthine => Urate. Xanthine + NAD+ + H2O <=> Urate + NADH + H+ (R02103, EC 1.17.1.4). Catalysed by xanthine dehydrogenase YagR molybdenum-binding subunit: KNJ79_02785; xanthine dehydrogenase YagS FAD-binding subunit: KNJ79_02790; xanthine dehydrogenase YagT iron-sulfur-binding subunit: paoA.

[Guanine ribonucleotide biosynthesis, IMP => GDP,GTP (module M00050, complete in this genome)]
(1) IMP => Xanthosine 5'-phosphate. IMP + NAD+ + H2O <=> Xanthosine 5'-phosphate + NADH + H+ (R01130, EC 1.1.1.205). Catalysed by IMP dehydrogenase: guaB (KNJ79_06835).
(2) Xanthosine 5'-phosphate => GMP. ATP + Xanthosine 5'-phosphate + Ammonia <=> AMP + Diphosphate + GMP (R01230, EC 6.3.5.2). Catalysed by GMP synthase (glutamine-hydrolysing): guaA (KNJ79_13205). Alternatively: ATP + Xanthosine 5'-phosphate + L-Glutamine + H2O <=> AMP + Diphosphate + GMP + L-Glutamate (R01231, EC 6.3.5.2). Catalysed by GMP synthase (glutamine-hydrolysing): guaA.
(3) GMP <=> GDP. ATP + GMP <=> ADP + GDP (R00332, EC 2.7.4.8). Catalysed by guanylate kinase: gmk (KNJ79_02890).
(4) GDP <=> GTP. ATP + GDP <=> ADP + GTP (R00330, EC 2.7.4.6). Catalysed by nucleoside-diphosphate kinase: ndk (KNJ79_10775).

[Adenine ribonucleotide biosynthesis, IMP => ADP,ATP (module M00049, complete in this genome)]
(1) IMP => N6-(1,2-Dicarboxyethyl)-AMP. GTP + IMP + L-Aspartate <=> GDP + Orthophosphate + N6-(1,2-Dicarboxyethyl)-AMP (R01135, EC 6.3.4.4). Catalysed by adenylosuccinate synthase: KNJ79_13295.
(2) N6-(1,2-Dicarboxyethyl)-AMP => AMP. N6-(1,2-Dicarboxyethyl)-AMP <=> Fumarate + AMP (R01083, EC 4.3.2.2). Catalysed by adenylosuccinate lyase: KNJ79_10465.
(3) AMP <=> ADP. ATP + AMP <=> 2 ADP (R00127, EC 2.7.4.3). Catalysed by adenylate kinase: KNJ79_21680.
(4) ADP <=> ATP. ATP + NDP <=> ADP + Nucleoside triphosphate (R00331, EC 2.7.4.6). Catalysed by nucleoside-diphosphate kinase: ndk.

[Deoxyribonucleotide biosynthesis, ADP/GDP/CDP/UDP => dATP/dGTP/dCTP/dUTP (module M00053, complete in this genome)]
(1) ADP => dADP. dADP + Thioredoxin disulfide + H2O <=> Thioredoxin + ADP (R02017, EC 1.17.4.1). Catalysed by ribonucleoside-diphosphate reductase alpha chain: KNJ79_04470; ribonucleoside-diphosphate reductase beta chain: KNJ79_04465.
(2) dADP <=> dATP. ATP + dADP <=> ADP + dATP (R01137, EC 2.7.4.6). Catalysed by nucleoside-diphosphate kinase: ndk.
(3) New starting compound: GDP => dGDP. dGDP + Thioredoxin disulfide + H2O <=> GDP + Thioredoxin (R02019, EC 1.17.4.1). Catalysed by ribonucleoside-diphosphate reductase alpha chain: KNJ79_04470; ribonucleoside-diphosphate reductase beta chain: KNJ79_04465.
(4) dGDP <=> dGTP. ATP + dGDP <=> ADP + dGTP (R01857, EC 2.7.4.6). Catalysed by nucleoside-diphosphate kinase: ndk.
(5) New starting compound: CDP => dCDP. dCDP + Thioredoxin disulfide + H2O <=> Thioredoxin + CDP (R02024, EC 1.17.4.1). Catalysed by ribonucleoside-diphosphate reductase alpha chain: KNJ79_04470; ribonucleoside-diphosphate reductase beta chain: KNJ79_04465.
(6) dCDP => dCTP. ATP + dCDP <=> ADP + dCTP (R02326, EC 2.7.4.6). Catalysed by nucleoside-diphosphate kinase: ndk.
(7) New starting compound: UDP => dUDP. dUDP + Thioredoxin disulfide + H2O <=> Thioredoxin + UDP (R02018, EC 1.17.4.1). Catalysed by ribonucleoside-diphosphate reductase alpha chain: KNJ79_04470; ribonucleoside-diphosphate reductase beta chain: KNJ79_04465.
(8) dUDP => dUTP. ATP + dUDP <=> ADP + dUTP (R02331, EC 2.7.4.6). Catalysed by nucleoside-diphosphate kinase: ndk.

[Guanine ribonucleotide degradation, GMP => Urate (module M00959, partly present)]
(1) GMP => Guanosine. GMP + H2O <=> Guanosine + Orthophosphate (R01227, EC 3.1.3.5). Catalysed by 5'/3'-nucleotidase: surE.
(2) Guanosine <=> Guanine. Guanosine + Orthophosphate <=> Guanine + alpha-D-Ribose 1-phosphate (R02147, EC 2.4.2.1). Catalysed by purine-nucleoside/S-methyl-5'-thioadenosine phosphorylase / adenosine deaminase: pgeF.
(3) Guanine => Xanthine. Reaction R01676.
(4) Xanthine => Urate. Reaction R02103 (KNJ79_02785, KNJ79_02790, paoA), as in step 7 of module M00958.

[Further reactions]
  D-Ribose 5-phosphate => 5-Phospho-alpha-D-ribose 1-diphosphate. ATP + D-Ribose 5-phosphate <=> AMP + 5-Phospho-alpha-D-ribose 1-diphosphate (R01049, EC 2.7.6.1). Catalysed by ribose-phosphate pyrophosphokinase: KNJ79_18870.
  1-(5'-Phosphoribosyl)-5-amino-4-imidazolecarboxamide <=> 5-Amino-4-imidazolecarboxyamide. 1-(5'-Phosphoribosyl)-5-amino-4-imidazolecarboxamide + Diphosphate <=> 5-Amino-4-imidazolecarboxyamide + 5-Phospho-alpha-D-ribose 1-diphosphate (R04378, EC 2.4.2.7). Catalysed by adenine phosphoribosyltransferase: KNJ79_10365.
  AMP => Adenine. AMP + H2O <=> Adenine + D-Ribose 5-phosphate (R00182, EC 3.2.2.4). Catalysed by AMP nucleosidase: KNJ79_15900.
  Adenine => Hypoxanthine. Adenine + H2O <=> Hypoxanthine + Ammonia (R01244, EC 3.5.4.2). Catalysed by adenine deaminase: KNJ79_01550.
  dAMP <=> dADP. ATP + dAMP <=> ADP + dADP (R01547, EC 2.7.4.3). Catalysed by adenylate kinase: KNJ79_21680.
  dAMP <=> Deoxyadenosine. dAMP + H2O <=> Deoxyadenosine + Orthophosphate (R02088, EC 3.1.3.5, 3.1.3.89). Catalysed by 5'/3'-nucleotidase: surE; 5'-nucleotidase: KNJ79_04975.
  AMP <=> Adenine. AMP + Diphosphate <=> Adenine + 5-Phospho-alpha-D-ribose 1-diphosphate (R00190, EC 2.4.2.7). Catalysed by adenine phosphoribosyltransferase: KNJ79_10365.
  Adenosine <=> Adenine. Adenosine + Orthophosphate <=> Adenine + alpha-D-Ribose 1-phosphate (R01561, EC 2.4.2.1). Catalysed by purine-nucleoside/S-methyl-5'-thioadenosine phosphorylase / adenosine deaminase: pgeF.
  Xanthosine 5'-phosphate => Xanthosine. Xanthosine 5'-phosphate + H2O <=> Xanthosine + Orthophosphate (R02719, EC 3.1.3.5). Catalysed by 5'/3'-nucleotidase: surE.
  ATP => AMP. ATP + H2O <=> AMP + Diphosphate (R00087, EC 3.6.1.9). Catalysed by nucleoside triphosphate diphosphatase: mazG (KNJ79_10940).
  ATP => 3',5'-Cyclic AMP. ATP <=> 3',5'-Cyclic AMP + Diphosphate (R00089, EC 4.6.1.1). Catalysed by adenylate cyclase: KNJ79_14180.
  3',5'-Cyclic AMP => AMP. 3',5'-Cyclic AMP + H2O <=> AMP (R00191, EC 3.1.4.53). Catalysed by 3',5'-cyclic-AMP phosphodiesterase: KNJ79_14210.
  dGTP => dGMP. dGTP + H2O <=> dGMP + Diphosphate (R01855, EC 3.6.1.-). Catalysed by XTP/dITP diphosphohydrolase: rdgB (KNJ79_04760).
  dGMP <=> Deoxyguanosine. dGMP + H2O <=> Deoxyguanosine + Orthophosphate (R01968, EC 3.1.3.5, 3.1.3.89). Catalysed by 5'/3'-nucleotidase: surE; 5'-nucleotidase: KNJ79_04975.
  dGMP <=> dGDP. ATP + dGMP <=> ADP + dGDP (R02090, EC 2.7.4.8). Catalysed by guanylate kinase: gmk.
  N6-Succino-2-amino-2'-deoxyadenylate => dZMP. N6-Succino-2-amino-2'-deoxyadenylate <=> dZMP + Fumarate (R12851, EC 4.3.2.2). Catalysed by adenylosuccinate lyase: KNJ79_10465.
  dZMP => dZDP. dZMP + ATP <=> dZDP + ADP (R12852, EC 2.7.4.8). Catalysed by guanylate kinase: gmk.
  dZDP => dZTP. dZDP + ATP <=> dZTP + ADP (R12853, EC 2.7.4.6). Catalysed by nucleoside-diphosphate kinase: ndk.
  dGTP => Deoxyguanosine. dGTP + H2O <=> Deoxyguanosine + Triphosphate (R01856, EC 3.1.5.1). Catalysed by dGTPase: KNJ79_06075.
  GTP => GMP. GTP + H2O <=> GMP + Diphosphate (R00426, EC 3.6.1.9). Catalysed by nucleoside triphosphate diphosphatase: mazG.
  GTP => Guanosine 3'-diphosphate 5'-triphosphate. ATP + GTP <=> AMP + Guanosine 3'-diphosphate 5'-triphosphate (R00429, EC 2.7.6.5). Catalysed by GTP diphosphokinase / guanosine-3',5'-bis(diphosphate) 3'-diphosphatase: KNJ79_21575.
  Guanosine 3'-diphosphate 5'-triphosphate <=> Guanosine 3',5'-bis(diphosphate). Guanosine 3'-diphosphate 5'-triphosphate + H2O <=> Guanosine 3',5'-bis(diphosphate) + Orthophosphate (R03409, EC 3.6.1.11, 3.6.1.40). Catalysed by exopolyphosphatase / guanosine-5'-triphosphate,3'-diphosphate pyrophosphatase: KNJ79_10810, KNJ79_18930.
  Guanosine 3',5'-bis(diphosphate) <=> GDP. Guanosine 3',5'-bis(diphosphate) + H2O <=> GDP + Diphosphate (R00336, EC 3.1.7.2). Catalysed by GTP diphosphokinase / guanosine-3',5'-bis(diphosphate) 3'-diphosphatase: KNJ79_21575.
  GTP => 3',5'-Cyclic GMP. GTP <=> 3',5'-Cyclic GMP + Diphosphate (R00434, EC 4.6.1.1). Catalysed by adenylate cyclase: KNJ79_14180.
  IDP <=> ITP. ATP + IDP <=> ADP + ITP (R00722, EC 2.7.4.6). Catalysed by nucleoside-diphosphate kinase: ndk.
  ITP => IMP. ITP + H2O <=> IMP + Diphosphate (R00720, EC 3.6.1.66). Catalysed by XTP/dITP diphosphohydrolase: rdgB; nucleoside triphosphate diphosphatase: mazG.
  ADP-ribose => D-Ribose 5-phosphate. ADP-ribose + H2O <=> AMP + D-Ribose 5-phosphate (R01054, EC 3.6.1.13, 3.6.1.-). Catalysed by ADP-ribose diphosphatase: KNJ79_14320.
  XTP => Xanthosine 5'-phosphate. XTP + H2O <=> Xanthosine 5'-phosphate + Diphosphate (R02720, EC 3.6.1.66). Catalysed by XTP/dITP diphosphohydrolase: rdgB.
  dIDP <=> dITP. ATP + dIDP <=> ADP + dITP (R03530, EC 2.7.4.6). Catalysed by nucleoside-diphosphate kinase: ndk.
  dITP => 2'-Deoxyinosine 5'-phosphate. dITP + H2O <=> 2'-Deoxyinosine 5'-phosphate + Diphosphate (R03531, EC 3.6.1.66). Catalysed by XTP/dITP diphosphohydrolase: rdgB.
  3'-AMP => Adenosine. 3'-AMP + H2O <=> Adenosine + Orthophosphate (R01562, EC 3.1.3.6). Catalysed by 5'/3'-nucleotidase: surE.
  Guanosine 3'-phosphate => Guanosine. Guanosine 3'-phosphate + H2O <=> Guanosine + Orthophosphate (R02148, EC 3.1.3.6). Catalysed by 5'/3'-nucleotidase: surE.
  Sulfate => Adenylyl sulfate. ATP + Sulfate <=> Diphosphate + Adenylyl sulfate (R00529, EC 2.7.7.4). Catalysed by bifunctional enzyme CysN/CysC: cysN (KNJ79_10030); sulfate adenylyltransferase subunit 2: cysD (KNJ79_10025).
  Adenylyl sulfate => 3'-Phosphoadenylyl sulfate. ATP + Adenylyl sulfate <=> ADP + 3'-Phosphoadenylyl sulfate (R00509, EC 2.7.1.25). Catalysed by bifunctional enzyme CysN/CysC: cysN.

[Modules complete in this genome]
  De novo purine biosynthesis, PRPP + glutamine => IMP (M00048)
  Adenine ribonucleotide biosynthesis, IMP => ADP,ATP (M00049)
  Guanine ribonucleotide biosynthesis, IMP => GDP,GTP (M00050)
  Deoxyribonucleotide biosynthesis, ADP/GDP/CDP/UDP => dATP/dGTP/dCTP/dUTP (M00053)
  PRPP biosynthesis, ribose-5P => PRPP (M00005)
  Adenine ribonucleotide degradation, AMP => Urate (M00958)
